Pantothenate and CoA biosynthesis - Vibrio tapetis subsp. tapetis
KEGG pathway vta00770
Organism: Vibrio tapetis subsp. tapetis (Prokaryotes > Bacteria > other Gammaproteobacteria > Vibrio)
Projected from a reference pathway through KEGG orthologs, so not all of it need apply to this organism.
Class: Metabolism > Metabolism of cofactors and vitamins

Pantothenate biosynthesis, valine/L-aspartate => pantothenate (module M00119, partly present)
1. L-Valine <=> 3-Methyl-2-oxobutanoic acid. L-Valine + 2-Oxoglutarate <=> 3-Methyl-2-oxobutanoic acid + L-Glutamate (R01214, EC 2.6.1.42). Catalysed by branched-chain amino acid aminotransferase: ilvE (A3289).
2. 3-Methyl-2-oxobutanoic acid => 2-Dehydropantoate. 5,10-Methylenetetrahydrofolate + 3-Methyl-2-oxobutanoic acid + H2O <=> Tetrahydrofolate + 2-Dehydropantoate (R01226, EC 2.1.2.11). Catalysed by 3-methyl-2-oxobutanoate hydroxymethyltransferase: panB (A0268).
3. 2-Dehydropantoate <=> (R)-Pantoate. (R)-Pantoate + NADP+ <=> 2-Dehydropantoate + NADPH + H+ (R02472, EC 1.1.1.169). Catalysed by 2-dehydropantoate 2-reductase: panE (A1494).
4. New starting compound: L-Aspartate => beta-Alanine. L-Aspartate <=> beta-Alanine + CO2 (R00489, EC 4.1.1.11). Catalysed by aspartate 1-decarboxylase: A0312.
5. (R)-Pantoate + beta-Alanine => Pantothenate. ATP + (R)-Pantoate + beta-Alanine <=> AMP + Diphosphate + Pantothenate (R02473, EC 6.3.2.1). Catalysed by pantoate--beta-alanine ligase: panC (A0267).

Further reactions
  D-4'-Phosphopantothenate => (R)-4'-Phosphopantothenoyl-L-cysteine. CTP + D-4'-Phosphopantothenate + L-Cysteine <=> CMP + Diphosphate + (R)-4'-Phosphopantothenoyl-L-cysteine (R04231, EC 6.3.2.5). Catalysed by phosphopantothenoylcysteine decarboxylase / phosphopantothenate---cysteine ligase: dfp (A3080).
  (R)-4'-Phosphopantothenoyl-L-cysteine => Pantetheine 4'-phosphate. (R)-4'-Phosphopantothenoyl-L-cysteine <=> Pantetheine 4'-phosphate + CO2 (R03269, EC 4.1.1.36). Catalysed by phosphopantothenoylcysteine decarboxylase / phosphopantothenate---cysteine ligase: dfp.
  Pantetheine 4'-phosphate <=> Dephospho-CoA. ATP + Pantetheine 4'-phosphate <=> Diphosphate + Dephospho-CoA (R03035, EC 2.7.7.3). Catalysed by pantetheine-phosphate adenylyltransferase: coaD (A3073).
  Dephospho-CoA => CoA. ATP + Dephospho-CoA <=> ADP + CoA (R00130, EC 2.7.1.24). Catalysed by dephospho-CoA kinase: coaE (A0249).
  Pantetheine 4'-phosphate <=> Dephospho-CoA. Dephospho-CoA + H2O <=> Pantetheine 4'-phosphate + AMP (R03036, EC 3.6.1.9). Catalysed by nucleoside triphosphate diphosphatase: mazG (A0082).
  CoA + Apo-[acyl-carrier protein] => Acyl-carrier protein + Adenosine 3',5'-bisphosphate. CoA + Apo-[acyl-carrier protein] <=> Adenosine 3',5'-bisphosphate + Acyl-carrier protein (R01625, EC 2.7.8.7, 2.7.8.-). Catalysed by holo-[acyl-carrier protein] synthase: acpS (A0078); 4'-phosphopantetheinyl transferase: A2008.
  Acyl-carrier protein => Pantetheine 4'-phosphate + Apo-[acyl-carrier protein]. Acyl-carrier protein + H2O <=> Pantetheine 4'-phosphate + Apo-[acyl-carrier protein] (R01623, EC 3.1.4.14). Catalysed by acyl carrier protein phosphodiesterase: B1157.
  Pyruvate => (S)-2-Acetolactate. (S)-2-Acetolactate + CO2 <=> 2 Pyruvate (R00226, EC 2.2.1.6). Catalysed by acetolactate synthase I/II/III large subunit: ilvG (A3291), ilvI (A0148); acetolactate synthase I/III small subunit: ilvH (A0149); acetolactate synthase II small subunit: ilvM (A3290).
  (S)-2-Acetolactate => (R)-2,3-Dihydroxy-3-methylbutanoate. (R)-2,3-Dihydroxy-3-methylbutanoate + NADP+ <=> (S)-2-Acetolactate + NADPH + H+ (R04439, EC 1.1.1.86). Catalysed by ketol-acid reductoisomerase: ilvC (A3339).
  (R)-2,3-Dihydroxy-3-methylbutanoate => 3-Methyl-2-oxobutanoic acid. (R)-2,3-Dihydroxy-3-methylbutanoate <=> 3-Methyl-2-oxobutanoic acid + H2O (R04441, EC 4.2.1.9). Catalysed by dihydroxy-acid dehydratase: ilvD (A3288).

Modules complete in this genome
  Valine/isoleucine biosynthesis, pyruvate => valine / 2-oxobutanoate => isoleucine (M00019)
